Pathway: Carbapenem biosynthesis - Melioribacter roseus
KEGG pathway mro00332
Organism: Melioribacter roseus (Prokaryotes > Bacteria > Ignavibacteriota > Melioribacter)
The steps and any description are KEGG's general ones. This genome's genes are matched to them by orthology.
Class: Metabolism > Biosynthesis of other secondary metabolites

[Reactions]
L-Glutamate => L-Glutamyl 5-phosphate. ATP + L-Glutamate <=> ADP + L-Glutamyl 5-phosphate (R00239, EC 2.7.2.11). Catalysed by glutamate 5-kinase: MROS_1282.
L-Glutamyl 5-phosphate => L-Glutamate 5-semialdehyde. L-Glutamate 5-semialdehyde + Orthophosphate + NADP+ <=> L-Glutamyl 5-phosphate + NADPH + H+ (R03313, EC 1.2.1.41). Catalysed by glutamate-5-semialdehyde dehydrogenase: MROS_1281.
